Isopentenyl diphosphate biosynthesis via mevalonate pathway in Oceanobacillus profundus

Class: Isoprenoid biosynthesis. Proteins placed by automatic annotation (unreviewed entries).

Other members. Genes: D1B32_18980 (A0A417YB64), mvk (D1B32_18970, A0A417YB79)
